AGORA2 Lactobacillus rhamnosus ERR1203919: Reactions with no subsystem
Organism: Lactobacillus rhamnosus ERR1203919
1 reaction.

1. bio1
   0.0030965 10-Formyltetrahydrofolate + 0.0030965 2-Demethylmenaquinone 8 + 0.0030965 5-Methyltetrahydrofolate + 0.0030965 acyl carrier protein + 0.025011 Peptidoglycan polymer (n subunits) + 0.0030965 Adenosylcobalamin + 0.42793 L-alanine + 0.0030965 S-Adenosyl-L-methionine + 0.2467 L-arginine + 0.20083 L-asparagine + 0.20083 L-aspartate + 40.1102 ATP + 0.0030965 calcium(2+) + 0.0030965 Chloride + 0.010648 cardiolipin (tetraoctadecanoyl, n-C18:0) + 0.010648 cardiolipin (14-methyl-hexadecanoyl, anteiso-C17) + 0.010648 cardiolipin (15-methyl-hexadecanoyl, iso-C17) + 0.0030965 CoA + 0.0030965 Co2+ + 0.084104 CTP + 0.0030965 Cu2+ + 0.076147 L-cysteine + 0.017098 dATP + 0.014944 dCTP + 0.014944 dGTP + DNA replication + 0.017098 dTTP + 0.0030965 FAD + 0.0030965 Fe2+ + 0.0030965 Fe3+ + 0.21909 L-glutamine + 0.21909 L-glutamate + 0.50987 Glycine + 0.001806 glycerol teichoic acid (n=45), linked, unsubstituted + 0.001806 glycerol teichoic acid (n=45), linked, D-ala substituted + 0.001806 glycerol teichoic acid (n=45), linked, glucose substituted + 0.0030965 Reduced glutathione + 0.13541 GTP + 35.5403 H2O + 0.079264 L-histidine + 0.2418 L-isoleucine + 0.0030965 potassium + 0.37539 L-leucine + 0.28544 L-lysine + 0.1278 L-methionine + 0.0030965 magnesium + 0.0030965 Mn2+ + 0.0030965 Menaquinone 8 + 0.0030965 NAD+ + 0.0030965 NADP+ + 0.010648 phosphatidylethanolamine (dioctadecanoyl, n-C18:0) + 0.010648 Phosphatidylethanolamine (14-methyl-hexadecanoyl, anteiso-C17) + 0.010648 Phosphatidylethanolamine (15-methyl-hexadecanoyl, iso-C17) + 0.010648 Phosphatidylglycerol (dioctadecanoyl, n-C18:0) + 0.010648 Phosphatidylglycerol (14-methyl-hexadecanoyl, anteiso-C17) + 0.010648 Phosphatidylglycerol (15-methyl-hexadecanoyl, iso-C17) + 0.15452 L-phenylalanine + 0.0030965 Protoheme + 0.18435 L-proline + Protein biosynthesis + 0.0030965 Putrescine + 0.0030965 Pyridoxal 5-phosphate + 0.0030965 Ubiquinone-8 + 0.0030965 Riboflavin + RNA transcription + 0.17946 L-serine + 0.0030965 Siroheme + 0.0030965 sulfate + 0.0030965 Spermidine + 0.001885 minor teichoic acid (acetylgalactosamine glucose phosphate, n=30) + 0.001806 teichuronic acid (GlcA + GalNac, 45 repeating unit) + 0.0030965 5,6,7,8-Tetrahydrofolate + 0.0030965 Thiamine diphosphate + 0.21107 L-threonine + 0.047202 L-tryptophan + 0.12068 L-tyrosine + 0.025011 Undecaprenyl diphosphate + 0.001806 UDP-D-glucuronate + 0.090832 UTP + 0.35223 L-valine + 0.0030965 Zinc -> 0.025011 Peptidoglycan polymer (n-1 subunits) + 40 ADP + 0.0030965 apoprotein + Produced biomass + 0.0030965 Cobinamide + 0.0030965 5,6-Dimethylbenzimidazole + 40 H+ + 39.9969 phosphate + 0.4846 Diphosphate  (cytoplasm)